Dimethylallyl diphosphate biosynthesis in Cebus imitator

Class: Isoprenoid biosynthesis. Proteins placed by automatic annotation (unreviewed entries).

Sub-pathway: dimethylallyl diphosphate from isopentenyl diphosphate
Step 1 of 1: isopentenyl-diphosphate Delta-isomerase (EC 5.3.3.2). Genes: ENSCCAG00000028597.1 (A0A2K5R079), IDI1 (A0A2K5R8B8)
  isopentenyl diphosphate = dimethylallyl diphosphate [RHEA:23284]
